Gluconeogenesis in Photobacterium frigidiphilum

Class: Carbohydrate biosynthesis. Proteins placed by automatic annotation (unreviewed entries).

Member: pyruvate, water dikinase (EC 2.7.9.2). Genes: C9J12_29530 (A0A2T3J5R8), C9J12_06020 (A0A2T3JMN6)
  pyruvate + ATP + H2O = phosphoenolpyruvate + AMP + phosphate + 2 H(+) [RHEA:11364]
Member: glucose-6-phosphate isomerase (EC 5.3.1.9). Genes: pgi (C9J12_24815, A0A2T3J888)
  alpha-D-glucose 6-phosphate = beta-D-fructose 6-phosphate [RHEA:11816]
Member: triose-phosphate isomerase (EC 5.3.1.1). Genes: tpiA (C9J12_06990, A0A2T3JLG0)
  D-glyceraldehyde 3-phosphate = dihydroxyacetone phosphate [RHEA:18585]
Member: phosphoenolpyruvate carboxykinase (ATP) (EC 4.1.1.49). Genes: pckA (C9J12_18615, A0A2T3JC85)
  oxaloacetate + ATP = phosphoenolpyruvate + ADP + CO2 [RHEA:18617]
